NAD(+) biosynthesis in Rhodococcus rhodnii LMG 5362

Class: Cofactor biosynthesis. Proteins placed by automatic annotation (unreviewed entries).

Sub-pathway: iminoaspartate from L-aspartate (dehydrogenase route)
Step 1 of 1: aspartate dehydrogenase (EC 1.4.1.21). Genes: nadX (Rrhod_4293, R7WH61)
  L-aspartate + NADP(+) + H2O = oxaloacetate + NH4(+) + NADPH + H(+) [RHEA:11784]
  L-aspartate + NAD(+) + H2O = oxaloacetate + NH4(+) + NADH + H(+) [RHEA:11788]

Sub-pathway: iminoaspartate from L-aspartate (oxidase route)
Step 1 of 1: L-aspartate oxidase (EC 1.4.3.16). Genes: Rrhod_0125 (R7WTK1)
  L-aspartate + O2 = iminosuccinate + H2O2 [RHEA:25876]

Sub-pathway: nicotinate D-ribonucleotide from nicotinate
Step 1 of 1: nicotinate phosphoribosyltransferase (EC 6.3.4.21). Genes: Rrhod_3523 (R7WIZ8)
  5-phospho-alpha-D-ribose 1-diphosphate + nicotinate + ATP + H2O = nicotinate beta-D-ribonucleotide + ADP + phosphate + diphosphate [RHEA:36163]

Sub-pathway: quinolinate from L-kynurenine
Step 3 of 3: 3-hydroxyanthranilate 3,4-dioxygenase (EC 1.13.11.6). Genes: nbaC (Rrhod_3321, R7WJP2)
  3-hydroxyanthranilate + O2 = (2Z,4Z)-2-amino-3-carboxymuconate 6-semialdehyde [RHEA:17953]

Sub-pathway: quinolinate from iminoaspartate
Step 1 of 1: quinolinate synthase (EC 2.5.1.72). Genes: nadA (Rrhod_0126, R7WTK6)
  iminosuccinate + dihydroxyacetone phosphate = quinolinate + phosphate + 2 H2O + H(+) [RHEA:25888]

Sub-pathway: nicotinate D-ribonucleotide from quinolinate
Step 1 of 1: nicotinate-nucleotide diphosphorylase (carboxylating) (EC 2.4.2.19). Genes: Rrhod_0124 (R7WTI6)
  nicotinate beta-D-ribonucleotide + CO2 + diphosphate = quinolinate + 5-phospho-alpha-D-ribose 1-diphosphate + 2 H(+) [RHEA:12733]

Sub-pathway: deamido-NAD(+) from nicotinate D-ribonucleotide
Step 1 of 1: nicotinate-nucleotide adenylyltransferase (EC 2.7.7.18). Genes: nadD (Rrhod_2216, R7WMA2)
  nicotinate beta-D-ribonucleotide + ATP + H(+) = deamido-NAD(+) + diphosphate [RHEA:22860]

Sub-pathway: NAD(+) from deamido-NAD(+) (ammonia route)
Step 1 of 1: NAD(+) synthase (EC 6.3.1.5). Genes: nadE (Rrhod_2356, R7WLR0)
  deamido-NAD(+) + NH4(+) + ATP = AMP + diphosphate + NAD(+) + H(+) [RHEA:21188]
